Pathway: Chemical carcinogenesis - receptor activation - Delphinapterus leucas (beluga whale)
KEGG pathway dle05207
Organism: Delphinapterus leucas (beluga whale) (Eukaryotes > Animals > Mammals > Artiodactyla)
Projected from a reference pathway through KEGG orthologs, so not all of it need apply to this organism.
Class: Human Diseases > Cancer: overview

[Interactions and regulation (reference wiring, genes placed by orthology)]
- Nicotine activates CHRNA7, CHRNA4/CHRNB2, CHRNA3/CHRNB4 and CHRNA3/CHRNB2.
- CHRNA4/CHRNB2 activates JAK2.
- JAK2 activates STAT3.
- STAT3 induces expression of IKBKE and CCND1.
- CHRNA7 activates ARRB1/ARRB2 and JAK2.
- ARRB1/ARRB2 activates SRC.
- SRC activates RAF1.
- RAF1 activates RB1.
- RB1 has lost its interaction with E2F1.
- E2F1 induces expression of BIRC5, XIAP, CDC6 and CDC25A.
- 4-(N-Nitrosomethylamino)-1-(3-pyridyl)-1-butanone activates CHRNA7, CHRNA4/CHRNB2, CHRNA3/CHRNB4 and CHRNA3/CHRNB2.
- N'-Nitrosonornicotine activates CHRNA7, CHRNA4/CHRNB2, CHRNA3/CHRNB4 and CHRNA3/CHRNB2.
- Calcium cation activates PIK3CA group (PIK3CA, PIK3CB, PIK3CD, PIK3R2, PIK3R3, PIK3R1) and HRAS/KRAS/NRAS.
- PIK3CA group activates Phosphatidylinositol-3,4,5-trisphosphate.
- Phosphatidylinositol-3,4,5-trisphosphate activates AKT1/AKT3/AKT2.
- AKT1/AKT3/AKT2 activates MTOR, NFKB1/RELA and BIRC5.
- HRAS/KRAS/NRAS activates RAF1.
- RAF1 activates MAP2K1/MAP2K2 by phosphorylation.
- MAP2K1/MAP2K2 activates MAPK1/MAPK3 by phosphorylation.
- MAPK1/MAPK3 activates FOS, JUN, MYC and BCL2.
- Serotonin indirectly activates PRKCA/PRKCB/PRKCG.
- PRKCA/PRKCB/PRKCG activates RAF1.
- Bombesin indirectly activates PRKCA/PRKCB/PRKCG.
- L-Adrenaline activates ADRB1/ADRB2/ADRB3.
- ADRB1/ADRB2/ADRB3 activates GNAS/111186746 [GNAS] and GNAI1/GNAI2/GNAI3.
- GNAI1/GNAI2/GNAI3 activates PIK3CA group.
- AKT1/AKT3/AKT2 inhibits BAD by phosphorylation.
- GNAS/111186746 [GNAS] activates ADCY1 group (ADCY1, ADCY2, ADCY3, ADCY4, ADCY5, ADCY6, ADCY7, ADCY8, ADCY9).
- ADCY1 group activates 3',5'-Cyclic AMP.
- 3',5'-Cyclic AMP activates PRKACA/PRKACB.
- PRKACA/PRKACB activates CREB1 group (CREB1, ATF2, ATF4, CREB3L3, CREB3L4, CREB3L2, CREB3L1, CREB3, CREB5, ATF6B) by phosphorylation.
- L-Noradrenaline activates ADRB1/ADRB2/ADRB3.
- Nicotine activates ADRB1/ADRB2/ADRB3 and CHRNA9.
- CHRNA9 activates PIK3CA group.
- PIK3CA group activates RPS6KA1 group (RPS6KA1, RPS6KA3, RPS6KA2, RPS6KA6).
- AKT1/AKT3/AKT2 activates ESR1/ESR2 by phosphorylation.
- RPS6KA1 group activates ESR1/ESR2.
- 4-(N-Nitrosomethylamino)-1-(3-pyridyl)-1-butanone activates ADRB1/ADRB2/ADRB3 and CHRNA9.
- Bisphenol A activates ESR1/ESR2.
- ESR1/ESR2 activates SRC.
- SRC activates HRAS/KRAS/NRAS.
- MAPK1/MAPK3 activates ESR1/ESR2 by phosphorylation.
- Estradiol-17beta activates ESR1/ESR2.
- Bisphenol A activates EGFR.
- EGFR activates GRB2.
- GRB2 activates SOS2/SOS1.
- SOS2/SOS1 activates HRAS/KRAS/NRAS.
- The complex of VDR/FOS/JUN + ESR1/ESR2 induces expression of CHRNA9 and CCND3.
- Arsenite/Sodium arsenite activates EGFR.
- EGFR activates PIK3CA group.
- AKT1/AKT3/AKT2 indirectly activates MTOR.
- MTOR inhibits EIF4EBP1 by phosphorylation.
- MTOR activates RPS6KB1/RPS6KB2 by phosphorylation.
- Progesterone activates PAQR7/PAQR8, PGR and AR.
- PAQR7/PAQR8 activates PIK3CA group.
- Medroxyprogesterone acetate activates PAQR7/PAQR8, the complex of PGR + SRC, PGR and AR.
- The complex of PGR + SRC activates PIK3CA group and GRB2.
- PGR induces expression of CCND1, TNFSF11, STAT5A/STAT5B, BCL6, KLF5, KLF4, WNT1, NOTCH2 and JAG1.
- ESR1/ESR2 induces expression of EGF, FGF10 group (FGF10, FGF17, FGF22, FGF8, FGF20, FGF9, FGF6, FGF16, FGF7, FGF3, FGF4, FGF18, FGF5) and DLL1/DLL3/DLL4.
- 2,3,7,8-Tetrachlorodibenzodioxin activates AHR.
- Benzo[a]pyrene activates AHR.
- Hexachlorobenzene activates AHR.
- 3,3',4,4',5-Pentachlorobiphenyl activates AHR.
- DDT activates NR1I3.
- The complex of AHR + ARNT induces expression of 111177818 [CYP1A1], CYP1B1, EPHX1 group (EPHX1, EPHX2, EPHX3, EPHX4), MGST3 group (MGST3, GSTO1, GSTO2, MGST1, GSTA4, MGST2, GSTM3, GSTM4, 111162932 [GST], 111163016 [GST], 111163044 [GST], 111163045 [GST], 111178918 [GST], 111178920 [GST]) and 111168126 [UGT] group (111168126 [UGT], 111168146 [UGT], 111168149 [UGT], 111171956 [UGT]).
- Bis(2-ethylhexyl)phthalate activates PPARA.
- Di(2-ethylhexyl) adipate activates PPARA.
- Nafenopin activates PPARA.
- Clofibrate activates PPARA.
- Phenobarbital activates NR1I3.
- Gemfibrozil activates PPARA.
- Trichloroacetate activates PPARA.
- The complex of NR1I3 + RXRA/RXRB/RXRG induces expression of 111177818 [CYP1A1]/111177607 [CYP1A2].
- PPARA binds RXRA/RXRB/RXRG.

[Genes]
- 111168126: LOW QUALITY PROTEIN: uncharacterized protein LOC111168126 [K00699; EC 2.4.1.17]
- 111168146: LOW QUALITY PROTEIN: UDP-glucuronosyltransferase 2B4-like [K00699; EC 2.4.1.17]
- 111168149: LOW QUALITY PROTEIN: UDP-glucuronosyltransferase 2A1-like [K00699; EC 2.4.1.17]
- 111171956: UDP-glucuronosyltransferase 1-3-like isoform X1 [K00699; EC 2.4.1.17]
- 111162932: glutathione S-transferase theta-2-like [K00799; EC 2.5.1.18]
- 111163016: glutathione S-transferase theta-3-like [K00799; EC 2.5.1.18]
- 111163044: LOW QUALITY PROTEIN: glutathione S-transferase theta-1-like [K00799; EC 2.5.1.18]
- 111163045: glutathione S-transferase theta-4 [K00799; EC 2.5.1.18]
- MGST3 (111169238): microsomal glutathione S-transferase 3 [K00799; EC 2.5.1.18]
- GSTO1 (111172328): glutathione S-transferase omega-1 isoform X1 [K00799; EC 2.5.1.18]
- GSTO2 (111172330): glutathione S-transferase omega-2 isoform X1 [K00799; EC 2.5.1.18]
- MGST1 (111176813): microsomal glutathione S-transferase 1 [K00799; EC 2.5.1.18]
- GSTA4 (111178917): glutathione S-transferase A4 isoform X1 [K00799; EC 2.5.1.18]
- 111178918: glutathione S-transferase A2 [K00799; EC 2.5.1.18]
- 111178920: glutathione S-transferase A2-like isoform X1 [K00799; EC 2.5.1.18]
- MGST2 (111178984): LOW QUALITY PROTEIN: microsomal glutathione S-transferase 2 [K00799; EC 2.5.1.18]
- GSTM3 (111179919): glutathione S-transferase Mu 3 [K00799; EC 2.5.1.18]
- GSTM4 (111180067): LOW QUALITY PROTEIN: glutathione S-transferase Mu 4 [K00799; EC 2.5.1.18]
- PIK3CA (111173839): phosphatidylinositol 4,5-bisphosphate 3-kinase catalytic subunit alpha isoform [K00922; EC 2.7.1.153]
- PIK3CB (111179235): phosphatidylinositol 4,5-bisphosphate 3-kinase catalytic subunit beta isoform isoform X1 [K00922; EC 2.7.1.153]
- PIK3CD (111187262): phosphatidylinositol 4,5-bisphosphate 3-kinase catalytic subunit delta isoform [K00922; EC 2.7.1.153]
- EPHX1 (111177519): epoxide hydrolase 1 isoform X1 [K01253; EC 3.3.2.9]
- BAD (111183810): bcl2-associated agonist of cell death [K02158]
- BCL2 (111180199): apoptosis regulator Bcl-2 [K02161]
- CDC6 (111166260): cell division control protein 6 [K02213]
- NFKB1 (111179110): nuclear factor NF-kappa-B p105 subunit isoform X1 [K02580]
- PIK3R2 (111166652): phosphatidylinositol 3-kinase regulatory subunit beta [K02649]
- PIK3R3 (111175760): phosphatidylinositol 3-kinase regulatory subunit gamma isoform X1 [K02649]
- PIK3R1 (111185984): phosphatidylinositol 3-kinase regulatory subunit alpha isoform X1 [K02649]
- PRKCA (111182917): protein kinase C alpha type isoform X1 [K02677; EC 2.7.11.13]
- HRAS (111170340): GTPase HRas isoform X1 [K02833]
- SOS2 (111173177): son of sevenless homolog 2 isoform X1 [K03099]
- SOS1 (111174855): son of sevenless homolog 1 isoform X1 [K03099]
- WNT1 (111174055): proto-oncogene Wnt-1 [K03209]
- HSP90AA1 (111176062): heat shock protein HSP 90-alpha [K04079]
- HSP90AB1 (111178871): heat shock protein HSP 90-beta [K04079]
- ADRB1 (111172295): beta-1 adrenergic receptor [K04141]
- ADRB2 (111183067): beta-2 adrenergic receptor isoform X1 [K04142]
- ADRB3 (111173588): LOW QUALITY PROTEIN: beta-3 adrenergic receptor [K04143]
- CACNA1A (111166727): voltage-dependent P/Q-type calcium channel subunit alpha-1A isoform X1 [K04344]
- PRKACA (111166674): cAMP-dependent protein kinase catalytic subunit alpha [K04345; EC 2.7.11.11]
- PRKACB (111178380): cAMP-dependent protein kinase catalytic subunit beta isoform X1 [K04345; EC 2.7.11.11]
- EGF (111186135): pro-epidermal growth factor [K04357]
- FGF10 (111163180): fibroblast growth factor 10 [K04358]
- FGF17 (111169009): fibroblast growth factor 17 isoform X1 [K04358]
- FGF22 (111170514): LOW QUALITY PROTEIN: fibroblast growth factor 22 [K04358]
- FGF8 (111172624): fibroblast growth factor 8 isoform X1 [K04358]
- FGF20 (111173604): fibroblast growth factor 20 [K04358]
- FGF9 (111175159): fibroblast growth factor 9 [K04358]
- FGF6 (111176641): fibroblast growth factor 6 [K04358]
- FGF16 (111178181): fibroblast growth factor 16 [K04358]
- FGF7 (111181612): fibroblast growth factor 7 [K04358]
- FGF3 (111183603): fibroblast growth factor 3 [K04358]
- FGF4 (111184119): fibroblast growth factor 4 [K04358]
- FGF18 (111185506): fibroblast growth factor 18 [K04358]
- FGF5 (111187587): fibroblast growth factor 5 [K04358]
- EGFR (111184548): epidermal growth factor receptor isoform X1 [K04361; EC 2.7.10.1]
- GRB2 (111182833): growth factor receptor-bound protein 2 [K04364]
- RAF1 (111168973): RAF proto-oncogene serine/threonine-protein kinase isoform X1 [K04366; EC 2.7.11.1]
- MAP2K1 (111177745): dual specificity mitogen-activated protein kinase kinase 1 [K04368; EC 2.7.12.2]
- MAP2K2 (111165994): dual specificity mitogen-activated protein kinase kinase 2 isoform X1 [K04369; EC 2.7.12.2]
- MAPK1 (111163022): mitogen-activated protein kinase 1 isoform X1 [K04371; EC 2.7.11.24]
- MAPK3 (111182181): mitogen-activated protein kinase 3 [K04371; EC 2.7.11.24]
- RPS6KA1 (111163216): ribosomal protein S6 kinase alpha-1 isoform X1 [K04373; EC 2.7.11.1]
- RPS6KA3 (111167550): ribosomal protein S6 kinase alpha-3 isoform X1 [K04373; EC 2.7.11.1]
- RPS6KA2 (111167745): ribosomal protein S6 kinase alpha-2 isoform X1 [K04373; EC 2.7.11.1]
- RPS6KA6 (111178262): ribosomal protein S6 kinase alpha-6 isoform X1 [K04373; EC 2.7.11.1]
- ATF4 (111186212): cyclic AMP-dependent transcription factor ATF-4 isoform X1 [K04374]
- MYC (111164391): myc proto-oncogene protein [K04377]
- FOS (111176238): proto-oncogene c-Fos [K04379]
- ARRB1 (111184868): beta-arrestin-1 isoform X4 [K04439]
- ARRB2 (111185955): beta-arrestin-2 isoform X2 [K04439]
- JAK2 (111174651): tyrosine-protein kinase JAK2 [K04447; EC 2.7.10.2]
- JUN (111175871): transcription factor AP-1 [K04448]
- ATF2 (111172890): cyclic AMP-dependent transcription factor ATF-2 isoform X1 [K04450]
- AKT1 (111176008): RAC-alpha serine/threonine-protein kinase isoform X1 [K04456; EC 2.7.11.1]
- AKT3 (111177559): RAC-gamma serine/threonine-protein kinase [K04456; EC 2.7.11.1]
- AKT2 (111180855): RAC-beta serine/threonine-protein kinase [K04456; EC 2.7.11.1]
- CCND1 (111183632): G1/S-specific cyclin-D1 [K04503]
- GNAI1 (111164599): guanine nucleotide-binding protein G(i) subunit alpha-1 [K04630]
- GNAI2 (111174368): guanine nucleotide-binding protein G(i) subunit alpha-2 [K04630]
- GNAI3 (111180070): guanine nucleotide-binding protein G(i) subunit alpha [K04630]
- GNAS (111186741): guanine nucleotide-binding protein G(s) subunit alpha isoforms XLas isoform X1 [K04632]
- 111186746: neuroendocrine secretory protein 55 [K04632]
- RPS6KB1 (111163760): ribosomal protein S6 kinase beta-1 isoform X1 [K04688; EC 2.7.11.1]
- RPS6KB2 (111183673): ribosomal protein S6 kinase beta-2 isoform X1 [K04688; EC 2.7.11.1]
- STAT3 (111166491): signal transducer and activator of transcription 3 isoform X1 [K04692]
- XIAP (111168228): E3 ubiquitin-protein ligase XIAP [K04725; EC 2.3.2.27]
- RELA (111183745): transcription factor p65 isoform X1 [K04735]
- CHRNA3 (111177867): neuronal acetylcholine receptor subunit alpha-3 [K04805]
- CHRNA4 (111186740): neuronal acetylcholine receptor subunit alpha-4 isoform X1 [K04806]
- CHRNA7 (111177885): neuronal acetylcholine receptor subunit alpha-7 isoform X1 [K04809]
- CHRNA9 (111171527): nicotinic acetylcholine receptor alpha-9 [K04810]
- CHRNB2 (111166956): neuronal acetylcholine receptor subunit beta-2 [K04813]
- CHRNB4 (111177610): neuronal acetylcholine receptor subunit beta-4 [K04815]
- CACNA1B (111176963): voltage-dependent N-type calcium channel subunit alpha-1B isoform X1 [K04849]
- CACNA1C (111176594): voltage-dependent L-type calcium channel subunit alpha-1C [K04850]
- CACNA1D (111174277): voltage-dependent L-type calcium channel subunit alpha-1D isoform X1 [K04851]
- CACNA1F (111169490): voltage-dependent L-type calcium channel subunit alpha-1F isoform X1 [K04853]
- CACNA1S (111168340): voltage-dependent L-type calcium channel subunit alpha-1S [K04857]
- VEGFA (111178866): vascular endothelial growth factor A isoform X1 [K05448]
- TNFSF11 (111175123): tumor necrosis factor ligand superfamily member 11 [K05473]
- SRC (111184199): proto-oncogene tyrosine-protein kinase Src isoform X1 [K05704; EC 2.7.10.2]
- CREB1 (111171769): cyclic AMP-responsive element-binding protein 1 isoform X1 [K05870]
- DLL1 (111167988): delta-like protein 1 isoform X1 [K06051]
- DLL3 (111180865): delta-like protein 3 [K06051]
- DLL4 (111181726): delta-like protein 4 [K06051]
- JAG1 (111165629): protein jagged-1 [K06052]
- RB1 (111175081): retinoblastoma-associated protein [K06618]
- CDC25A (111174440): M-phase inducer phosphatase 1 isoform X1 [K06645; EC 3.1.3.48]
- MTOR (111187265): serine/threonine-protein kinase mTOR isoform X1 [K07203; EC 2.7.11.1]
- EIF4EBP1 (111173509): eukaryotic translation initiation factor 4E-binding protein 1 [K07205]
- IKBKE (111184753): inhibitor of nuclear factor kappa-B kinase subunit epsilon isoform X1 [K07211; EC 2.7.11.10]
- PPARA (111186471): peroxisome proliferator-activated receptor alpha [K07294]
- 111177818: cytochrome P450 1A1 isoform X1 [K07408; EC 1.14.14.1]
- 111177607: cytochrome P450 1A2 [K07409; EC 1.14.14.1]
- CYP1B1 (111174870): cytochrome P450 1B1 [K07410; EC 1.14.14.1]
- KRAS (111176851): GTPase KRas [K07827]
- NRAS (111179996): GTPase NRas [K07828]
- ADCY1 (111184534): adenylate cyclase type 1 [K08041; EC 4.6.1.1]
- ADCY2 (111178556): adenylate cyclase type 2 isoform X1 [K08042; EC 4.6.1.1]
- ADCY3 (111175000): adenylate cyclase type 3 isoform X1 [K08043; EC 4.6.1.1]
- ADCY4 (111164225): adenylate cyclase type 4 isoform X1 [K08044; EC 4.6.1.1]
- ADCY5 (111171650): adenylate cyclase type 5 [K08045; EC 4.6.1.1]
- ADCY6 (111174035): adenylate cyclase type 6 isoform X1 [K08046; EC 4.6.1.1]
- ADCY7 (111164991): adenylate cyclase type 7 isoform X1 [K08047; EC 4.6.1.1]
- ADCY8 (111164400): adenylate cyclase type 8 isoform X1 [K08048; EC 4.6.1.1]
- ADCY9 (111185250): adenylate cyclase type 9 [K08049; EC 4.6.1.1]
- RXRA (111177070): retinoic acid receptor RXR-alpha isoform X1 [K08524]
- RXRB (111178670): retinoic acid receptor RXR-beta isoform X1 [K08525]
- RXRG (111169246): retinoic acid receptor RXR-gamma isoform X1 [K08526]
- VDR (111174071): vitamin D3 receptor isoform X1 [K08539]
- NR1I3 (111167073): LOW QUALITY PROTEIN: nuclear receptor subfamily 1 group I member 3 [K08541]
- ESR1 (111167007): estrogen receptor [K08550]
- ESR2 (111173076): estrogen receptor beta [K08551]
- PGR (111168382): progesterone receptor [K08556]
- AR (111167800): androgen receptor [K08557]
- EPHX2 (111185405): bifunctional epoxide hydrolase 2 isoform X1 [K08726; EC 3.3.2.10, 3.1.3.76]
- BIRC5 (111182765): baculoviral IAP repeat-containing protein 5 [K08731]
- CREB5 (111180225): cyclic AMP-responsive element-binding protein 5 isoform X1 [K09047]
- CREB3L3 (111166195): cyclic AMP-responsive element-binding protein 3-like protein 3 [K09048]
- CREB3L4 (111167181): cyclic AMP-responsive element-binding protein 3-like protein 4 isoform X1 [K09048]
- CREB3L2 (111177962): cyclic AMP-responsive element-binding protein 3-like protein 2 [K09048]
- CREB3L1 (111183987): cyclic AMP-responsive element-binding protein 3-like protein 1 [K09048]
- CREB3 (111188007): cyclic AMP-responsive element-binding protein 3 [K09048]
- ATF6B (111170946): LOW QUALITY PROTEIN: cyclic AMP-dependent transcription factor ATF-6 beta [K09049]
- AHR (111181799): aryl hydrocarbon receptor [K09093]
- ARNT (111169763): aryl hydrocarbon receptor nuclear translocator isoform X1 [K09097]
- KLF5 (111176493): Krueppel-like factor 5 [K09206]
- HSP90B1 (111187817): endoplasmin [K09487]
- CCND3 (111178811): G1/S-specific cyclin-D3 isoform X1 [K10152]
- STAT5A (111166337): signal transducer and activator of transcription 5A isoform X1 [K11223]
- STAT5B (111166483): signal transducer and activator of transcription 5B isoform X1 [K11224]
- KPNB1 (111166454): importin subunit beta-1 [K14293]
- KPNA5 (111164970): importin subunit alpha-6 [K15042]
- KPNA6 (111175505): importin subunit alpha-7 isoform X1 [K15042]
- KPNA7 (111182311): importin subunit alpha-8 [K15043]
- KPNA2 (111182638): importin subunit alpha-1 [K15043]
- BCL6 (111172789): B-cell lymphoma 6 protein [K15618]
- PTGES3 (111173861): prostaglandin E synthase 3 isoform X1 [K15730; EC 5.3.99.3]
- E2F1 (111184273): transcription factor E2F1 isoform X1 [K17454]
- AIP (111183666): AH receptor-interacting protein isoform X1 [K17767]
- AIPL1 (111185842): aryl-hydrocarbon-interacting protein-like 1 [K17767]
- KLF4 (111177356): Krueppel-like factor 4 isoform X1 [K17846]
- FGF2 (111186075): fibroblast growth factor 2 [K18497]
- PRKCB (111182232): protein kinase C beta type isoform X1 [K19662; EC 2.7.11.13]
- PRKCG (111180981): protein kinase C gamma type isoform X1 [K19663; EC 2.7.11.13]
- NOTCH2 (111179961): neurogenic locus notch homolog protein 2 isoform X1 [K20994]
- EPHX3 (111166730): epoxide hydrolase 3 [K22368; EC 3.3.2.10]
- EPHX4 (111164081): epoxide hydrolase 4 [K22369; EC 3.3.-.-]
- KPNA4 (111174457): importin subunit alpha-4/3 [K23583]
- KPNA3 (111175302): importin subunit alpha-4/3 [K23583]
- KPNA1 (111171491): importin subunit alpha-5 [K23940]
- PAQR7 (111163368): membrane progestin receptor alpha [K25039]
- PAQR8 (111178910): membrane progestin receptor beta [K25040]
